UMP biosynthesis via de novo pathway in Mucilaginibacter mallensis

Class: Pyrimidine metabolism. Proteins placed by automatic annotation (unreviewed entries).

Sub-pathway: (S)-dihydroorotate from bicarbonate
Step 1 of 3: carbamoyl-phosphate synthase (glutamine-hydrolyzing) (EC 6.3.5.5); glutaminase (EC 3.5.1.2). Genes: carA (SAMN05216490_0824, A0A1H1QPZ1)
  hydrogencarbonate + L-glutamine + 2 ATP + H2O = carbamoyl phosphate + L-glutamate + 2 ADP + phosphate + 2 H(+) [RHEA:18633]
  L-glutamine + H2O = L-glutamate + NH4(+) [RHEA:15889]
Step 2 of 3: aspartate carbamoyltransferase (EC 2.1.3.2). Genes: pyrB (SAMN05216490_0902, A0A1H1R276)
  carbamoyl phosphate + L-aspartate = N-carbamoyl-L-aspartate + phosphate + H(+) [RHEA:20013]

Sub-pathway: orotate from (S)-dihydroorotate (quinone route)
Step 1 of 1: dihydroorotate dehydrogenase (quinone) (EC 1.3.5.2). Genes: pyrD (SAMN05216490_3266, A0A1H1ZVK4)
  (S)-dihydroorotate + a quinone = orotate + a quinol [RHEA:30187]

Sub-pathway: UMP from orotate
Step 1 of 2: orotate phosphoribosyltransferase (EC 2.4.2.10). Genes: pyrE (SAMN05216490_2509, A0A1H1XPG3)
  orotidine 5'-phosphate + diphosphate = orotate + 5-phospho-alpha-D-ribose 1-diphosphate [RHEA:10380]
Step 2 of 2: orotidine-5'-phosphate decarboxylase (EC 4.1.1.23). Genes: SAMN05216490_2742 (A0A1H1YI03)
  orotidine 5'-phosphate + H(+) = UMP + CO2 [RHEA:11596]
